Organism: Bizionia myxarmorum. Proteins placed by automatic annotation (unreviewed entries).

Sub-pathway: L-serine from 3-phospho-D-glycerate
Step 2 of 3: phosphoserine transaminase (EC 2.6.1.52). Genes: serC (ES674_11480, A0A5D0R6B2)
  O-phospho-L-serine + 2-oxoglutarate = 3-phosphooxypyruvate + L-glutamate [RHEA:14329]
  4-(phosphooxy)-L-threonine + 2-oxoglutarate = (R)-3-hydroxy-2-oxo-4-phosphooxybutanoate + L-glutamate [RHEA:16573]

Pathway: L-serine biosynthesis (amino-acid biosynthesis) in Bizionia myxarmorum.
